Organism: Aquilegia oxysepala
Source: MapMan bin assignment (PLAZA 5.0)

Genes assigned to this bin (3):
- Aqoxy4G00290
- Aqoxy4G01961
- Aqoxy4G02192

MapMan bin: Protein biosynthesis > aminoacyl-tRNA synthetase activities > threonine-tRNA ligase
Identifier: 17.2.19
Parent bin: Protein biosynthesis > aminoacyl-tRNA synthetase activities
